Pathway: alpha-Linolenic acid metabolism - Microbacterium terricola
KEGG pathway mtec00592
Organism: Microbacterium terricola (Prokaryotes > Bacteria > Actinomycetota > Microbacterium)
The steps and any description are KEGG's general ones. This genome's genes are matched to them by orthology.
Only part of this genome's gene assignments is listed here.
Class: Metabolism > Lipid metabolism

[Reactions]
* OPC8-CoA => trans-2-Enoyl-OPC8-CoA. OPC8-CoA + FAD <=> trans-2-Enoyl-OPC8-CoA + FADH2 (R07888, EC 1.3.3.6). Catalysed by acyl-CoA oxidase: OAU46_13810.
* 3-Oxo-OPC8-CoA => OPC6-CoA. OPC6-CoA + Acetyl-CoA <=> CoA + 3-Oxo-OPC8-CoA (R07891, EC 2.3.1.16). Catalysed by acetyl-CoA acyltransferase: OAU46_00755, OAU46_08070.
* OPC6-CoA => trans-2-Enoyl-OPC6-CoA. OPC6-CoA + FAD <=> trans-2-Enoyl-OPC6-CoA + FADH2 (R07892, EC 1.3.3.6). Catalysed by acyl-CoA oxidase: OAU46_13810.
* 3-Oxo-OPC6-CoA => OPC4-CoA. OPC4-CoA + Acetyl-CoA <=> CoA + 3-Oxo-OPC6-CoA (R07895, EC 2.3.1.16). Catalysed by acetyl-CoA acyltransferase: OAU46_00755, OAU46_08070.
* OPC4-CoA => trans-2-Enoyl-OPC4-CoA. OPC4-CoA + FAD <=> trans-2-Enoyl-OPC4-CoA + FADH2 (R07896, EC 1.3.3.6). Catalysed by acyl-CoA oxidase: OAU46_13810.
* 3-Oxo-OPC4-CoA => (+)-7-Isojasmonic acid CoA. (+)-7-Isojasmonic acid CoA + Acetyl-CoA <=> CoA + 3-Oxo-OPC4-CoA (R07899, EC 2.3.1.16). Catalysed by acetyl-CoA acyltransferase: OAU46_00755, OAU46_08070.
